# Tryptophan metabolism - Chelonus insularis
KEGG pathway cins00380
Organism: Chelonus insularis (Eukaryotes > Animals > Insects > Hymenoptera)
Genes are placed on KEGG's reference pathway by orthology. The organism may not use every step.
Class: Metabolism > Amino acid metabolism

Melatonin biosynthesis, animals, tryptophan => serotonin => melatonin (module M00037, partly present)
1. L-Tryptophan => 5-Hydroxy-L-tryptophan. Tetrahydrobiopterin + L-Tryptophan + Oxygen <=> 5-Hydroxy-L-tryptophan + Dihydrobiopterin + H2O (R01814, EC 1.14.16.4). Catalysed by tryptophan 5-monooxygenase: Trhn (118066672).
2. 5-Hydroxy-L-tryptophan => Serotonin. 5-Hydroxy-L-tryptophan <=> Serotonin + CO2 (R02701, EC 4.1.1.28). Catalysed by aromatic-L-amino-acid/L-tryptophan decarboxylase: 118064057, Ddc (118067252).
3. Serotonin => N-Acetylserotonin. Reaction R02911. No gene is listed for this step.
4. N-Acetylserotonin => Melatonin. Reaction R03130. No gene is listed for this step.

Further reactions
L-Tryptophan => L-Formylkynurenine. L-Tryptophan + Oxygen <=> L-Formylkynurenine (R00678, EC 1.13.11.11). Catalysed by tryptophan 2,3-dioxygenase: vermilion (118066286).
L-Formylkynurenine => L-Kynurenine. L-Formylkynurenine + H2O <=> Formate + L-Kynurenine (R01959, EC 3.5.1.9). Catalysed by arylformamidase: KFase (118064061).
L-Kynurenine => 3-Hydroxy-L-kynurenine. L-Kynurenine + Oxygen + NADPH + H+ <=> 3-Hydroxy-L-kynurenine + NADP+ + H2O (R01960, EC 1.14.13.9). Catalysed by kynurenine 3-monooxygenase: cn (118064454).
L-Tryptophan => Tryptamine. L-Tryptophan <=> Tryptamine + CO2 (R00685, EC 4.1.1.105, 4.1.1.28). Catalysed by aromatic-L-amino-acid/L-tryptophan decarboxylase: 118064057, Ddc.
3-Hydroxyanthranilate => Cinnavalininate. 2 3-Hydroxyanthranilate + 4 Oxygen <=> Cinnavalininate + 2 Superoxide + 2 Hydrogen peroxide + 2 H+ (R02670, EC 1.11.1.6). Catalysed by catalase: Cat (118067801).
Indole-3-acetaldehyde => Indole-3-acetate. Indole-3-acetaldehyde + NAD+ + H2O <=> Indole-3-acetate + NADH + H+ (R02678, EC 1.2.1.3). Catalysed by aldehyde dehydrogenase (NAD+): Aldh (118069700), 118070821, 118070822; aldehyde dehydrogenase family 7 member A1: Aldh7A1 (118070785).
Formylanthranilate => Anthranilate. Formylanthranilate + H2O <=> Formate + Anthranilate (R00988, EC 3.5.1.9). Catalysed by arylformamidase: KFase.
L-Kynurenine => 4-(2-Aminophenyl)-2,4-dioxobutanoate. L-Kynurenine + 2-Oxoglutarate <=> 4-(2-Aminophenyl)-2,4-dioxobutanoate + L-Glutamate (R01956, EC 2.6.1.7). Catalysed by kynurenine---oxoglutarate transaminase / cysteine-S-conjugate beta-lyase / glutamine---phenylpyruvate transaminase: Kyat (118064218).
3-Hydroxy-L-kynurenine => 4-(2-Amino-3-hydroxyphenyl)-2,4-dioxobutanoate. 3-Hydroxy-L-kynurenine + 2-Oxoglutarate <=> 4-(2-Amino-3-hydroxyphenyl)-2,4-dioxobutanoate + L-Glutamate (R04171, EC 2.6.1.7). Catalysed by kynurenine---oxoglutarate transaminase / cysteine-S-conjugate beta-lyase / glutamine---phenylpyruvate transaminase: Kyat.
2-Oxoadipate => Glutaryl-CoA. 2-Oxoadipate + CoA + NAD+ <=> Glutaryl-CoA + CO2 + NADH + H+ (R01933, EC 1.2.1.-). Catalysed by dihydrolipoyl dehydrogenase: 118071313; 2-oxoglutarate dehydrogenase E2 component (dihydrolipoamide succinyltransferase): 118067455; 2-oxoadipate dehydrogenase E1 component: 118074910.
Glutaryl-CoA => Crotonoyl-CoA. Glutaryl-CoA + Electron-transferring flavoprotein <=> Crotonoyl-CoA + Reduced electron-transferring flavoprotein + CO2 (R02488, EC 1.3.8.6). Catalysed by glutaryl-CoA dehydrogenase: 118069612.
Crotonoyl-CoA => (S)-3-Hydroxybutanoyl-CoA. (S)-3-Hydroxybutanoyl-CoA <=> Crotonoyl-CoA + H2O (R03026, EC 4.2.1.17). Catalysed by enoyl-CoA hydratase: Echs1 (118075086); enoyl-CoA hydratase / long-chain 3-hydroxyacyl-CoA dehydrogenase: Mtpalpha (118072068).
Acetoacetyl-CoA => Acetyl-CoA. 2 Acetyl-CoA <=> CoA + Acetoacetyl-CoA (R00238, EC 2.3.1.9). Catalysed by acetyl-CoA C-acetyltransferase: Acat2 (118065069), Acat1 (118070265).
5-Hydroxy-N-formylkynurenine => 5-Hydroxykynurenine. 5-Hydroxy-N-formylkynurenine + H2O <=> 5-Hydroxykynurenine + Formate (R04911, EC 3.5.1.9). Catalysed by arylformamidase: KFase.
5-Hydroxykynurenine => 5-Hydroxykynurenamine. 5-Hydroxykynurenamine + CO2 <=> 5-Hydroxykynurenine (R04909, EC 4.1.1.28). Catalysed by aromatic-L-amino-acid/L-tryptophan decarboxylase: 118064057, Ddc.
5-Hydroxyindoleacetaldehyde => 5-Hydroxyindoleacetate. 5-Hydroxyindoleacetaldehyde + NAD+ + H2O <=> 5-Hydroxyindoleacetate + H+ + NADH (R04903, EC 1.2.1.3). Catalysed by aldehyde dehydrogenase (NAD+): Aldh, 118070821, 118070822; aldehyde dehydrogenase family 7 member A1: Aldh7A1.
